A KEGG organism pathway
Organism: Eikenella corrodens (Prokaryotes > Bacteria > Betaproteobacteria > Eikenella)
Projected from a reference pathway through KEGG orthologs, so not all of it need apply to this organism.

[Reaction sequence 1]
(1) Pyruvate => (S)-2-Acetolactate. (S)-2-Acetolactate + CO2 <=> 2 Pyruvate (R00226, EC 2.2.1.6). Catalysed by acetolactate synthase I/II/III large subunit: ilvI (SAMEA4412678_1673); acetolactate synthase I/III small subunit: ilvH (SAMEA4412678_1674).
(2) (S)-2-Acetolactate <=> 3-Hydroxy-3-methyl-2-oxobutanoic acid (R05071, EC 1.1.1.86). Catalysed by ketol-acid reductoisomerase: ilvC (SAMEA4412678_1254).
(3) 3-Hydroxy-3-methyl-2-oxobutanoic acid <=> (R)-2,3-Dihydroxy-3-methylbutanoate. (R)-2,3-Dihydroxy-3-methylbutanoate + NADP+ <=> 3-Hydroxy-3-methyl-2-oxobutanoic acid + NADPH + H+ (R04440, EC 1.1.1.86). Catalysed by ketol-acid reductoisomerase: ilvC.
Alternative to steps 2-3: (S)-2-Acetolactate => (R)-2,3-Dihydroxy-3-methylbutanoate. (R)-2,3-Dihydroxy-3-methylbutanoate + NADP+ <=> (S)-2-Acetolactate + NADPH + H+ (R04439, EC 1.1.1.86). Catalysed by ketol-acid reductoisomerase: ilvC.
(4) (R)-2,3-Dihydroxy-3-methylbutanoate => 3-Methyl-2-oxobutanoic acid. (R)-2,3-Dihydroxy-3-methylbutanoate <=> 3-Methyl-2-oxobutanoic acid + H2O (R04441, EC 4.2.1.9). Catalysed by dihydroxy-acid dehydratase: ilvD (SAMEA4412678_1431).
(5) 3-Methyl-2-oxobutanoic acid => L-Valine. L-Valine + 2-Oxoglutarate <=> 3-Methyl-2-oxobutanoic acid + L-Glutamate (R01214, EC 2.6.1.42). Catalysed by branched-chain amino acid aminotransferase: ilvK (SAMEA4412678_2147).
(6) New starting compound: 2-Oxobutanoate => (S)-2-Aceto-2-hydroxybutanoate. Pyruvate + 2-Oxobutanoate <=> (S)-2-Aceto-2-hydroxybutanoate + CO2 (R08648, EC 2.2.1.6). Catalysed by acetolactate synthase I/II/III large subunit: ilvI; acetolactate synthase I/III small subunit: ilvH.
(7) (S)-2-Aceto-2-hydroxybutanoate <=> (R)-3-Hydroxy-3-methyl-2-oxopentanoate (R05069, EC 1.1.1.86). Catalysed by ketol-acid reductoisomerase: ilvC.
(8) (R)-3-Hydroxy-3-methyl-2-oxopentanoate <=> (R)-2,3-Dihydroxy-3-methylpentanoate. (R)-2,3-Dihydroxy-3-methylpentanoate + NADP+ <=> (R)-3-Hydroxy-3-methyl-2-oxopentanoate + NADPH + H+ (R05068, EC 1.1.1.86). Catalysed by ketol-acid reductoisomerase: ilvC.
(9) (R)-2,3-Dihydroxy-3-methylpentanoate => (S)-3-Methyl-2-oxopentanoic acid. (R)-2,3-Dihydroxy-3-methylpentanoate <=> (S)-3-Methyl-2-oxopentanoic acid + H2O (R05070, EC 4.2.1.9). Catalysed by dihydroxy-acid dehydratase: ilvD.
(10) (S)-3-Methyl-2-oxopentanoic acid => L-Isoleucine. L-Isoleucine + 2-Oxoglutarate <=> (S)-3-Methyl-2-oxopentanoic acid + L-Glutamate (R02199, EC 2.6.1.42). Catalysed by branched-chain amino acid aminotransferase: ilvK.

[Reaction sequence 2]
(1) 3-Methyl-2-oxobutanoic acid + Acetyl-CoA => alpha-Isopropylmalate. alpha-Isopropylmalate + CoA <=> Acetyl-CoA + 3-Methyl-2-oxobutanoic acid + H2O (R01213, EC 2.3.3.13). Catalysed by 2-isopropylmalate synthase: leuA (SAMEA4412678_1906).
(2) alpha-Isopropylmalate <=> (2R,3S)-3-Isopropylmalate. alpha-Isopropylmalate <=> 2-Isopropylmaleate + H2O (R03968, EC 4.2.1.33). Catalysed by 3-isopropylmalate/(R)-2-methylmalate dehydratase large subunit: leuC (SAMEA4412678_0199); 3-isopropylmalate/(R)-2-methylmalate dehydratase small subunit: leuD1 (SAMEA4412678_0203). Then: (2R,3S)-3-Isopropylmalate <=> 2-Isopropylmaleate + H2O (R04001, EC 4.2.1.33). Catalysed by 3-isopropylmalate/(R)-2-methylmalate dehydratase large subunit: leuC; 3-isopropylmalate/(R)-2-methylmalate dehydratase small subunit: leuD1.
(3) (2R,3S)-3-Isopropylmalate => 4-Methyl-2-oxopentanoate. (2R,3S)-3-Isopropylmalate + NAD+ <=> (2S)-2-Isopropyl-3-oxosuccinate + NADH + H+ (R04426, EC 1.1.1.85). Catalysed by 3-isopropylmalate dehydrogenase: leuB (SAMEA4412678_0210). Then: 4-Methyl-2-oxopentanoate + CO2 <=> (2S)-2-Isopropyl-3-oxosuccinate (R01652). Non-enzymatic.

[Reaction sequence 3 (genes listed for only part of it)]
(1) Pyruvate => (R)-2-Methylmalate. Reaction R07399. No gene is listed for this step.
(2) (R)-2-Methylmalate => 2-Methylmaleate. (R)-2-Methylmalate <=> 2-Methylmaleate + H2O (R03896, EC 4.2.1.35). Catalysed by 3-isopropylmalate/(R)-2-methylmalate dehydratase large subunit: leuC; 3-isopropylmalate/(R)-2-methylmalate dehydratase small subunit: leuD1.
(3) 2-Methylmaleate => D-erythro-3-Methylmalate. 2-Methylmaleate + H2O <=> D-erythro-3-Methylmalate (R03898, EC 4.2.1.35). Catalysed by 3-isopropylmalate/(R)-2-methylmalate dehydratase large subunit: leuC; 3-isopropylmalate/(R)-2-methylmalate dehydratase small subunit: leuD1.
(4) D-erythro-3-Methylmalate => 2-Oxobutanoate. 2-Oxobutanoate + CO2 + NADH + H+ <=> D-erythro-3-Methylmalate + NAD+ (R00994, EC 1.1.1.85). Catalysed by 3-isopropylmalate dehydrogenase: leuB.

[Further reactions]
L-Threonine => 2-Oxobutanoate. L-Threonine <=> 2-Oxobutanoate + Ammonia (R00996, EC 4.3.1.19). Catalysed by threonine dehydratase: ilvA (SAMEA4412678_1845).
L-Leucine <=> 4-Methyl-2-oxopentanoate. L-Leucine + 2-Oxoglutarate <=> 4-Methyl-2-oxopentanoate + L-Glutamate (R01090, EC 2.6.1.42). Catalysed by branched-chain amino acid aminotransferase: ilvK.

The pathway described above: Valine, leucine and isoleucine biosynthesis - Eikenella corrodens
KEGG pathway ecor00290
Class: Metabolism > Amino acid metabolism

[Modules complete in this genome]
Valine/isoleucine biosynthesis, pyruvate => valine / 2-oxobutanoate => isoleucine (M00019)
Isoleucine biosynthesis, threonine => 2-oxobutanoate => isoleucine (M00570)
Leucine biosynthesis, 2-oxoisovalerate => 2-oxoisocaproate (M00432)
